Pathway: Benzoate degradation - Bacillus shivajii
KEGG pathway bshi00362
Organism: Bacillus shivajii (Prokaryotes > Bacteria > Bacilli > Bacillus)
Projected from a reference pathway through KEGG orthologs, so not all of it need apply to this organism.
Only part of this genome's gene assignments is listed here.
Class: Metabolism > Xenobiotics biodegradation and metabolism

## Catechol ortho-cleavage, catechol => 3-oxoadipate (module M00568, partly present)
(1) Catechol => cis,cis-Muconate. Catechol + Oxygen <=> cis,cis-Muconate (R00817, EC 1.13.11.1). Catalysed by catechol 1,2-dioxygenase: LGQ02_18505.
(2) cis,cis-Muconate <=> (S)-5-Oxo-2,5-dihydrofuran-2-acetate (R06989, EC 5.5.1.1). Catalysed by muconate cycloisomerase: LGQ02_18490.
(3) (S)-5-Oxo-2,5-dihydrofuran-2-acetate <=> 2-Oxo-2,3-dihydrofuran-5-acetate. Reaction R06990.
(4) 2-Oxo-2,3-dihydrofuran-5-acetate => 3-Oxoadipate. Reaction R02991.

## Further reactions
  Catechol => 2-Hydroxymuconate semialdehyde. Catechol + Oxygen <=> 2-Hydroxymuconate semialdehyde (R00816, EC 1.13.11.2). Catalysed by catechol 2,3-dioxygenase: LGQ02_04680.
  2-Hydroxymuconate <=> gamma-Oxalocrotonate (R03966, EC 5.3.2.6). Catalysed by 4-oxalocrotonate tautomerase: LGQ02_20205.
  3-Oxoadipyl-CoA => Succinyl-CoA + Acetyl-CoA. Succinyl-CoA + Acetyl-CoA <=> CoA + 3-Oxoadipyl-CoA (R00829, EC 2.3.1.16). Catalysed by acetyl-CoA acyltransferase: LGQ02_17445, LGQ02_20440.
  3-Hydroxypimeloyl-CoA => 3-Oxopimeloyl-CoA. 3-Hydroxypimeloyl-CoA + NAD+ <=> 3-Oxopimeloyl-CoA + NADH + H+ (R05305, EC 1.1.1.35). Catalysed by 3-hydroxyacyl-CoA dehydrogenase: LGQ02_17450.
  3-Oxopimeloyl-CoA => Glutaryl-CoA. 3-Oxopimeloyl-CoA + CoA <=> Glutaryl-CoA + Acetyl-CoA (R05586, EC 2.3.1.16). Catalysed by acetyl-CoA acyltransferase: LGQ02_17445, LGQ02_20440.
  Crotonoyl-CoA => (S)-3-Hydroxybutanoyl-CoA. (S)-3-Hydroxybutanoyl-CoA <=> Crotonoyl-CoA + H2O (R03026, EC 4.2.1.17). Catalysed by enoyl-CoA hydratase: LGQ02_15265.
  (S)-3-Hydroxybutanoyl-CoA => Acetoacetyl-CoA. (S)-3-Hydroxybutanoyl-CoA + NADP+ <=> Acetoacetyl-CoA + NADPH + H+ (R01976, EC 1.1.1.157). Catalysed by 3-hydroxybutyryl-CoA dehydrogenase: LGQ02_20140.
  Acetoacetyl-CoA => Acetyl-CoA. 2 Acetyl-CoA <=> CoA + Acetoacetyl-CoA (R00238, EC 2.3.1.16, 2.3.1.9). Catalysed by acetyl-CoA C-acetyltransferase: LGQ02_20145; acetyl-CoA acyltransferase: LGQ02_17445, LGQ02_20440.
  3-Sulfocatechol => 2-Hydroxymuconate. 3-Sulfocatechol + Oxygen + H2O <=> 2-Hydroxymuconate + Sulfite (R07795, EC 1.13.11.2). Catalysed by catechol 2,3-dioxygenase: LGQ02_04680.
